EMBL GEMs Streptomyces canus DSM 40275: Glycolysis / Gluconeogenesis
Organism: Streptomyces canus DSM 40275
23 reactions and 45 genes.
The model file names no subsystems; reactions are grouped by the subsystem or pathway that their identifiers have in BiGG, VMH, KEGG or MetaCyc, so a group may be only a fragment of its pathway.

reaction | equation | compartment | EC | gene rule | PMID
Alcohol dehydrogenase (ethanol, NADP) | Ethanol + NADP+ <=> Acetaldehyde + H+ + NADPH | cytosol | 1.1.1.1, 1.1.1.184, 1.1.1.2 | WP_062045929.1 or WP_062047997.1 or WP_062048385.1 | -
Enolase | D-Glycerate 2-phosphate <=> H2O + Phosphoenolpyruvate | cytosol | 4.2.1.11 | WP_062044024.1 or WP_062046560.1 | -
Pyruvate kinase | ADP + H+ + Phosphoenolpyruvate => ATP + Pyruvate | cytosol | 2.7.1.40 | WP_062038147.1 or WP_062042564.1 | -
L-lactate dehydrogenase | L-Lactate + NAD+ <=> H+ + NADH + Pyruvate | cytosol | 1.1.1.27 | WP_062040056.1 | -
Pyruvate dehydrogenase | CoA + NAD+ + Pyruvate => Acetyl-CoA + CO2 + NADH | cytosol | 2.3.1.12 | WP_062037699.1 and WP_062042522.1 and WP_062048525.1 | -
Phosphoenolpyruvate synthase | ATP + H2O + Pyruvate => AMP + 2 H+ + Phosphoenolpyruvate + Phosphate | cytosol | 2.7.9.2 | WP_062039692.1 or WP_062046438.1 | -
Fructose-bisphosphate aldolase | D-Fructose 1,6-bisphosphate <=> Dihydroxyacetone phosphate + Glyceraldehyde 3-phosphate | cytosol | 4.1.2.13 | WP_062049319.1 or WP_062050617.1 | -
Triose-phosphate isomerase | Dihydroxyacetone phosphate <=> Glyceraldehyde 3-phosphate | cytosol | 5.3.1.1 | WP_062038367.1 or WP_062038370.1 | -
Glyceraldehyde-3-phosphate dehydrogenase | Glyceraldehyde 3-phosphate + NAD+ + Phosphate <=> 3-Phospho-D-glyceroyl phosphate + H+ + NADH | cytosol | 1.2.1.59 | gap or WP_062039063.1 or WP_062050582.1 | -
Glyceraldehyde-3-phosphate dehydrogenase (NAD(P)+) (phosphorylating) | 3-Phospho-D-glyceroyl phosphate + H+ + NADPH => Glyceraldehyde 3-phosphate + NADP+ + Phosphate | cytosol | 1.2.1.59 | WP_062039803.1 | -
Phosphoglycerate kinase | 3-Phospho-D-glycerate + ATP <=> 3-Phospho-D-glyceroyl phosphate + ADP | cytosol | 2.7.2.3 | WP_062038367.1 | -
Fructose-bisphosphatase | D-Fructose 1,6-bisphosphate + H2O => D-Fructose 6-phosphate + Phosphate | cytosol | 3.1.3.11 | glpX or WP_057612225.1 | -
Glucose 6 phosphate isomerase | Beta D glucose 6 phosphate <=> D-Fructose 6-phosphate | cytosol | 5.3.1.9 | - | -
Glucose-6-phosphate isomerase | D-Glucose 6-phosphate <=> D-Fructose 6-phosphate | cytosol | 5.3.1.9 | WP_062038373.1 | -
Glycine-cleavage complex | NAD+ + Dihydrolipolprotein => H+ + NADH + Lipoylprotein | cytosol | 1.8.1.4 | WP_062040300.1 and WP_062052161.1 | -
Hexokinase (D-glucose:ATP) | ATP + D-Glucose => ADP + D-Glucose 6-phosphate + H+ | cytosol | 2.7.1.2 | OHT68_RS10020 or WP_062036147.1 or WP_062037824.1 or WP_062039944.1 or WP_062052405.1 | -
PEPCK re | GTP + Oxaloacetate => CO2 + GDP + Phosphoenolpyruvate | cytosol | 4.1.1.32 | WP_062045955.1 | -
Phosphoglycerate mutase | D-Glycerate 2-phosphate <=> 3-Phospho-D-glycerate | cytosol | 5.4.2.12 | WP_057614356.1 or WP_062042028.1 or WP_062042963.1 or WP_062043472.1 or WP_062051995.1 or WP_079163089.1 | -
1,4-alpha-glucan branching enzyme (glycogen -> bglycogen) | Glycogen => Branching glycogen | cytosol | 2.4.1.18 | WP_062048280.1 or WP_079162942.1 | -
Glycogen debranching enzyme (bglycogen -> glycogen) | Branching glycogen => Glycogen | cytosol | 2.4.1.18 | WP_062045705.1 or WP_062046729.1 | -
Glycogen phosphorylase | Glycogen + Phosphate => D-Glucose 1-phosphate | cytosol | - | WP_062045687.1 | -
Glucose-1-phosphate adenylyltransferase | ATP + D-Glucose 1-phosphate + H+ => ADPglucose + Diphosphate | cytosol | 2.7.7.27 | WP_062044821.1 or WP_062048889.1 | -
Glycogen synthase (ADPGlc) | ADPglucose => ADP + Glycogen + H+ | cytosol | 2.4.1.21 | - | -